Organism: Solanum tuberosum
Source: MapMan bin assignment (PLAZA 5.0)

Genes assigned to this bin (1):
- LOC102577576 (asparagine synthetase [glutamine-hydrolyzing])

MapMan bin: Amino acid metabolism > biosynthesis > aspartate family > asparagine > glutamine-dependent asparagine synthetase
Identifier: 4.1.2.1.1
Parent bin: Amino acid metabolism > biosynthesis > aspartate family > asparagine
